Organism: Homo sapiens
Evidence: text mining, prediction, high-throughput screens or automatic expansion of pathway diagrams; not curated as such by hand

Text-mined or predicted regulation:
- Transcription factors without a cited paper, each regulates transcription of [this gene product]: CTCF, FOXA1, FOXP1, GATA2, GATA3, PRDM14, STAT1, TFAP2C [PAZAR, DoRothEA confidence D]; ZBTB33 [ENCODE-proximal]

Target: DZIP3
Identifier: Q86Y13
Protein name: E3 ubiquitin-protein ligase DZIP3